Organism: Allobosea lathyri. Proteins placed by automatic annotation (unreviewed entries).

Sub-pathway: UDP from UMP (UMPK route)
Step 1 of 1: UMP kinase (EC 2.7.4.22). Genes: pyrH (SAMN04488115_102423, A0A1H5VSZ6)
  UMP + ATP = UDP + ADP [RHEA:24400]

Sub-pathway: CTP from UDP
Step 2 of 2: CTP synthase (glutamine hydrolyzing) (EC 6.3.4.2). Genes: pyrG (SAMN04488115_102142, A0A1H5V3Q8)
  UTP + L-glutamine + ATP + H2O = CTP + L-glutamate + ADP + phosphate + 2 H(+) [RHEA:26426]
  L-glutamine + H2O = L-glutamate + NH4(+) [RHEA:15889]
  UTP + NH4(+) + ATP = CTP + ADP + phosphate + 2 H(+) [RHEA:16597]

Pathway: CTP biosynthesis via de novo pathway (pyrimidine metabolism) in Allobosea lathyri.
